Atrazine degradation in Burkholderia sp. (strain 383)
Subsystem of Path2Models BMID000000141402, a genome-scale metabolic model of Burkholderia sp. (strain 383). It holds 6 reactions and 17 genes.
The model assigns no subsystems; reactions are grouped by the KEGG pathway of their KEGG reaction, so a group may be only a fragment of its pathway. Arrows are two-way because the pipeline did not curate directions.

1. Urea amidohydrolase, EC 3.5.1.5
   2 H(+) + urea + H2O <-> CO(2) + 2 NH4(+)  (intracellular)
   Genes: Bcep18194_A4006 or Bcep18194_A4007 or Bcep18194_A4008 or MetaCyc_GHLS_847_MONOMER or MetaCyc_GHLS_848_MONOMER or MetaCyc_GHLS_849_MONOMER

2. urea-1-carboxylate amidohydrolase, EC 3.5.1.54
   3 H(+) + urea-1-carboxylate + H2O <-> 2 CO(2) + 2 NH4(+)  (intracellular)
   Genes: Bcep18194_A6284 or MetaCyc_GHLS_3172_MONOMER or MetaCyc_GHLS_3173_MONOMER or MetaCyc_GHLS_3274_MONOMER

3. 4-(ethylamino)-2-hydroxy-6-(isopropylamino)-1,3,5-triazine ethylaminohydrolase, EC 3.5.99.3
   H2O + 4-amino-6-chloro-1,3,5-triazin-2-ol <-> 2 H(+) + ammelide + Cl(-)  (intracellular)
   Genes: Bcep18194_A5267 or Bcep18194_B0632

4. Atrazine chlorohydrolase, EC 3.8.1.8
   H2O + atrazine <-> H(+) + 4-ethylamino-6-isopropylamino-1,3,5-triazin-2-ol + Cl(-)  (intracellular)
   Genes: Bcep18194_B2475 or MetaCyc_GHLS_5896_MONOMER

5. 4-(Ethylamino)-2-hydroxy-6-(isopropylamino)-1,3,5-triazine ethylaminohydrolase, EC 3.5.99.3
   H(+) + 4-ethylamino-6-isopropylamino-1,3,5-triazin-2-ol + H2O <-> N-isopropylammelide + ethylamine  (intracellular)
   Genes: Bcep18194_A5267 or Bcep18194_B0632 or MetaCyc_GHLS_4050_MONOMER or MetaCyc_GHLS_2134_MONOMER

6. N-Isopropylammelide isopropylaminohydrolase, EC 3.5.99.4
   H(+) + N-isopropylammelide + H2O <-> cyanuric acid + isopropylaminium  (intracellular)
   Genes: MetaCyc_GHLS_4219_MONOMER

Genes: Bcep18194_A4006, Bcep18194_A4007, Bcep18194_A4008, MetaCyc_GHLS_847_MONOMER, MetaCyc_GHLS_848_MONOMER, MetaCyc_GHLS_849_MONOMER, Bcep18194_A6284, MetaCyc_GHLS_3172_MONOMER, MetaCyc_GHLS_3173_MONOMER, MetaCyc_GHLS_3274_MONOMER, Bcep18194_A5267, Bcep18194_B0632, MetaCyc_GHLS_4050_MONOMER, MetaCyc_GHLS_2134_MONOMER, Bcep18194_B2475, MetaCyc_GHLS_5896_MONOMER, MetaCyc_GHLS_4219_MONOMER